# Solute transport > carrier-mediated transport > DMT superfamily > NST-TPT group > nucleotide sugar transporter (GONST1/2/3/4)

Organism: Digitaria exilis
Source: MapMan bin assignment (PLAZA 5.0)

Genes assigned to this bin (4):
- Dexi6B01G0010110
- Dexi6B01G0005320
- Dexi9A01G0043010
- Dexi6A01G0005710

Identifier: 24.2.1.1.4
Parent bin: Solute transport > carrier-mediated transport > DMT superfamily > NST-TPT group
